EMBL GEMs Amycolatopsis benzoatilytica AK 16 65: Methionine Metabolism
Organism: Amycolatopsis benzoatilytica AK 16 65
15 reactions and 13 genes.
The model file names no subsystems; reactions are grouped by the subsystem or pathway that their identifiers have in BiGG, VMH, KEGG or MetaCyc, so a group may be only a fragment of its pathway.

reaction | equation | compartment | EC | gene rule | PMID
Homoserine O trans acetylase | Acetyl-CoA + L-Homoserine <=> CoA + O Acetyl L homoserine | cytosol | 2.3.1.31 | WP_020665046.1 | -
O acetylhomoserine  thiol  lyase | Hydrogen sulfide + O Acetyl L homoserine => Acetate + H+ + L-Homocysteine | cytosol | 2.5.1.49 | - | -
Adenosylhomocysteinase | S-Adenosyl-L-homocysteine + H2O <=> Adenosine + L-Homocysteine | cytosol | 3.3.1.1 | WP_020660156.1 or WP_020664983.1 | -
Cystathionine beta synthase | L-Homocysteine + L-Serine => L-Cystathionine + H2O | cytosol | 4.2.1.22 | WP_020664893.1 | -
Cystathionine b-lyase | L-Cystathionine + H2O => L-Homocysteine + Ammonium + Pyruvate | cytosol | 4.4.1.8 | WP_020665045.1 | -
Homocysteine S-methyltransferase | S-Adenosyl-L-methionine + L-Homocysteine => S-Adenosyl-L-homocysteine + H+ + L-Methionine | cytosol | 2.1.1.10 | WP_020662937.1 | -
Cytosine 5 methyltransferase | S-Adenosyl-L-methionine + Cytosine <=> S-Adenosyl-L-homocysteine + H+ + 5-Methylcytosine | cytosol | 2.1.1.37 | WP_020663821.1 | -
Methionine adenosyltransferase | ATP + H2O + L-Methionine => S-Adenosyl-L-methionine + Phosphate + Diphosphate | cytosol | 2.5.1.6 | WP_027927367.1 | -
Methionine g lyase | H2O + L-Methionine => 2-Oxobutanoate + Ammonium + Methanethiol | cytosol | 4.4.1.11 | WP_020657325.1 | -
Methionine oxidation (spontaneous) | Hydrogen peroxide + L-Methionine => H2O + L-Methionine Sulfoxide | cytosol | - | none (spontaneous) | -
L-methionine-S-oxide reductase | L-Methionine Sulfoxide + Reduced thioredoxin => H2O + L-Methionine + Oxidized thioredoxin | cytosol | 1.8.4.14 | WP_020658537.1 | -
Methionine oxidation 2 (spontaneous) | Hydrogen peroxide + L-Methionine => H2O + L-methionine-R-sulfoxide | cytosol | - | none (spontaneous) | -
L-methionine-R-sulfoxide reductase | L-methionine-R-sulfoxide + Reduced thioredoxin => H2O + L-Methionine + Oxidized thioredoxin | cytosol | 1.8.4.14 | WP_020658038.1 | -
Methionine synthase | 5-Methyltetrahydrofolate + L-Homocysteine => H+ + L-Methionine + 5,6,7,8-Tetrahydrofolate | cytosol | 2.1.1.13 | WP_020658435.1 or WP_027928155.1 | -
METS | 5-Methyltetrahydrofolate + L-Homocysteine => L-Methionine + 5,6,7,8-Tetrahydrofolate | cytosol | 2.1.1.13 | WP_020658435.1 | -